Organism: Leptospira ilyithenensis. Proteins placed by automatic annotation (unreviewed entries).

Other members. Genes: EHS11_00260 (A0A4R9LTF5)

Pathway: protein lipoylation via exogenous pathway (protein modification) in Leptospira ilyithenensis.
